IMP biosynthesis via salvage pathway in Bacillus thuringiensis

Class: Purine metabolism. Proteins placed by automatic annotation (unreviewed entries).

Sub-pathway: IMP from hypoxanthine
Step 1 of 1: hypoxanthine phosphoribosyltransferase (EC 2.4.2.8). Genes: CAB88_28940 (A0A0K0Q643)
  IMP + diphosphate = hypoxanthine + 5-phospho-alpha-D-ribose 1-diphosphate [RHEA:17973]
  GMP + diphosphate = guanine + 5-phospho-alpha-D-ribose 1-diphosphate [RHEA:25424]
Step 1 of 1: hypoxanthine phosphoribosyltransferase (EC 2.4.2.8). Genes: CAB88_24850 (A0A1W6WUB2)
  GMP + diphosphate = guanine + 5-phospho-alpha-D-ribose 1-diphosphate [RHEA:25424]
  IMP + diphosphate = hypoxanthine + 5-phospho-alpha-D-ribose 1-diphosphate [RHEA:17973]
